Insulin processing

Organism: Danio rerio
Source: Reactome R-DRE-264876; GO: insulin processing (GO:0030070)

Inferred computationally, by protein orthology, from the curated human pathway; names of forms and residue numbers follow that pathway's proteins.

Parent pathway: Peptide hormone metabolism

PMID: 9631292, 11815450, 16549443, 16714477, 11815463

Steps, following the curated links (steps without a link are placed after those that make their inputs):

Step 1: Oxidation of cysteine to cystine in Proinsulin
Inputs: INS(25-110) + HC53,56-P4HB
Outputs: 6xHC-INS(25-110) + P4HB
Compartment: endoplasmic reticulum lumen
Catalysed by: HC53,56-P4HB, protein-disulfide reductase activity
Where:
  HC53,56-P4HB: with L-cystine (cross-link) at 53
  6xHC-INS(25-110): with L-cystine (cross-link) at 31, L-cystine (cross-link) at 43, L-cystine (cross-link) at 95
PMID: 31184304, 21308844, 25091901
Next: step 2

Step 2: Proinsulin translocates from the endoplasmic reticulum to the Golgi
Inputs: 6xHC-INS(25-110) [endoplasmic reticulum lumen]
Outputs: 6xHC-INS(25-110) [Golgi lumen]
PMID: 9631292, 3896518
Next: step 4

Step 3: ZnT5 transports zinc into the golgi apparatus
Inputs: Zn2+ [cytosol]
Outputs: Zn2+ [Golgi lumen]
Catalysed by: SLC30A5 dimer [Golgi membrane], zinc ion transmembrane transporter activity
Where:
  SLC30A5 dimer = complex of 2 slc30a5
PMID: 33485965, 11904301, 21713314
Follows, from another pathway: SLC39A1-4 transports Zn2+ from extracellular region to cytosol (in Zinc influx into cells by the SLC39 gene family); ZIP6 and ZIP14 mediate zinc influx into cells (in Zinc influx into cells by the SLC39 gene family); ZIP7 mediates zinc efflux from the endoplasmic reticulum (in Zinc influx into cells by the SLC39 gene family)
Next: step 4

Step 4: Proinsulin binds zinc and calcium forming Proinsulin:zinc:calcium
Inputs: Ca2+ + 2 Zn2+ + 6 6xHC-INS(25-110)
Outputs: 6xProinsulin:2xZn2+:1xCa2+
Compartment: Golgi lumen
Where:
  6xProinsulin:2xZn2+:1xCa2+ = complex of Ca2+, 2 Zn2+, 6 6xHC-INS(25-110)
PMID: 2669954, 9631292, 16158220, 10521251, 14704853
Next: step 5

Step 5: Proinsulin:Zinc:Calcium complex translocates to immature secretory granule
Inputs: 6xProinsulin:2xZn2+:1xCa2+ [Golgi lumen]
Outputs: 6xProinsulin:2xZn2+:1xCa2+ [secretory granule lumen]
PMID: 9631292, 3896518

Step 6: ZnT5 transports zinc into secretory granules in pancreatic beta cells
Inputs: Zn2+ [cytosol]
Outputs: Zn2+ [secretory granule lumen]
Catalysed by: slc30a5 [secretory granule membrane], zinc ion transmembrane transporter activity
PMID: 11904301
Follows, from another pathway: SLC39A1-4 transports Zn2+ from extracellular region to cytosol (in Zinc influx into cells by the SLC39 gene family); ZIP6 and ZIP14 mediate zinc influx into cells (in Zinc influx into cells by the SLC39 gene family); ZIP7 mediates zinc efflux from the endoplasmic reticulum (in Zinc influx into cells by the SLC39 gene family)

Genes (3): ins, p4hb, slc30a5